UMP biosynthesis via de novo pathway in Bauldia litoralis

Class: Pyrimidine metabolism. Proteins placed by automatic annotation (unreviewed entries).

Sub-pathway: (S)-dihydroorotate from bicarbonate
Step 1 of 3: carbamoyl-phosphate synthase (glutamine-hydrolyzing) (EC 6.3.5.5); glutaminase (EC 3.5.1.2). Genes: carA (SAMN02982931_03800, A0A1G6DUJ6)
  hydrogencarbonate + L-glutamine + 2 ATP + H2O = carbamoyl phosphate + L-glutamate + 2 ADP + phosphate + 2 H(+) [RHEA:18633]
  L-glutamine + H2O = L-glutamate + NH4(+) [RHEA:15889]
Step 1 of 3: carbamoyl-phosphate synthase (glutamine-hydrolyzing) (EC 6.3.5.5); carbamoyl-phosphate synthase (ammonia) (EC 6.3.4.16). Genes: carB (SAMN02982931_03793, A0A1G6DUL5)
  hydrogencarbonate + L-glutamine + 2 ATP + H2O = carbamoyl phosphate + L-glutamate + 2 ADP + phosphate + 2 H(+) [RHEA:18633]
  hydrogencarbonate + NH4(+) + 2 ATP = carbamoyl phosphate + 2 ADP + phosphate + 2 H(+) [RHEA:18029]
Step 2 of 3: aspartate carbamoyltransferase (EC 2.1.3.2). Genes: pyrB (SAMN02982931_00002, A0A1G6A0F8)
  carbamoyl phosphate + L-aspartate = N-carbamoyl-L-aspartate + phosphate + H(+) [RHEA:20013]

Sub-pathway: orotate from (S)-dihydroorotate (quinone route)
Step 1 of 1: dihydroorotate dehydrogenase (quinone) (EC 1.3.5.2). Genes: pyrD (SAMN02982931_04142, A0A1G6E5A8)
  (S)-dihydroorotate + a quinone = orotate + a quinol [RHEA:30187]

Sub-pathway: UMP from orotate
Step 1 of 2: orotate phosphoribosyltransferase (EC 2.4.2.10). Genes: pyrE (SAMN02982931_03206, A0A1G6D9T0)
  orotidine 5'-phosphate + diphosphate = orotate + 5-phospho-alpha-D-ribose 1-diphosphate [RHEA:10380]
Step 2 of 2: orotidine-5'-phosphate decarboxylase (EC 4.1.1.23). Genes: pyrF (SAMN02982931_03971, A0A1G6DZS9)
  orotidine 5'-phosphate + H(+) = UMP + CO2 [RHEA:11596]

Not placed at a step:
Other members. Genes: SAMN02982931_03057 (A0A1G6D5Z5)
